L-histidine biosynthesis in Antarcticibacterium arcticum

Class: Amino-acid biosynthesis. Proteins placed by automatic annotation (unreviewed entries).

Sub-pathway: L-histidine from 5-phospho-alpha-D-ribose 1-diphosphate
Step 1 of 9: ATP phosphoribosyltransferase (EC 2.4.2.17). Genes: hisG (FK178_03700, A0A5B8YM85)
  1-(5-phospho-beta-D-ribosyl)-ATP + diphosphate = 5-phospho-alpha-D-ribose 1-diphosphate + ATP [RHEA:18473]
Step 3 of 9: phosphoribosyl-AMP cyclohydrolase (EC 3.5.4.19); phosphoribosyl-ATP diphosphatase (EC 3.6.1.31). Genes: hisI (FK178_03735, A0A5B8YKH0)
  1-(5-phospho-beta-D-ribosyl)-5'-AMP + H2O = 1-(5-phospho-beta-D-ribosyl)-5-[(5-phospho-beta-D-ribosylamino)methylideneamino]imidazole-4-carboxamide [RHEA:20049]
  1-(5-phospho-beta-D-ribosyl)-ATP + H2O = 1-(5-phospho-beta-D-ribosyl)-5'-AMP + diphosphate + H(+) [RHEA:22828]
Step 4 of 9: 1-(5-phosphoribosyl)-5-[(5-phosphoribosylamino)methylideneamino]imidazole-4-carboxamide isomerase (EC 5.3.1.16). Genes: hisA (FK178_03725, A0A5B8YGH4)
  1-(5-phospho-beta-D-ribosyl)-5-[(5-phospho-beta-D-ribosylamino)methylideneamino]imidazole-4-carboxamide = 5-[(5-phospho-1-deoxy-D-ribulos-1-ylimino)methylamino]-1-(5-phospho-beta-D-ribosyl)imidazole-4-carboxamide [RHEA:15469]
Step 5 of 9: imidazole glycerol-phosphate synthase (EC 4.3.2.10). Genes: hisF (FK178_03730, A0A5B8YG19)
  5-[(5-phospho-1-deoxy-D-ribulos-1-ylimino)methylamino]-1-(5-phospho-beta-D-ribosyl)imidazole-4-carboxamide + L-glutamine = D-erythro-1-(imidazol-4-yl)glycerol 3-phosphate + 5-amino-1-(5-phospho-beta-D-ribosyl)imidazole-4-carboxamide + L-glutamate + H(+) [RHEA:24793]
Step 5 of 9: imidazole glycerol-phosphate synthase (EC 4.3.2.10); glutaminase (EC 3.5.1.2). Genes: hisH (FK178_03720, A0A5B8YJT1)
  5-[(5-phospho-1-deoxy-D-ribulos-1-ylimino)methylamino]-1-(5-phospho-beta-D-ribosyl)imidazole-4-carboxamide + L-glutamine = D-erythro-1-(imidazol-4-yl)glycerol 3-phosphate + 5-amino-1-(5-phospho-beta-D-ribosyl)imidazole-4-carboxamide + L-glutamate + H(+) [RHEA:24793]
  L-glutamine + H2O = L-glutamate + NH4(+) [RHEA:15889]
Step 6 of 9: imidazoleglycerol-phosphate dehydratase (EC 4.2.1.19); histidinol-phosphatase (EC 3.1.3.15). Genes: hisB (FK178_03715, A0A5B8YFW4)
  D-erythro-1-(imidazol-4-yl)glycerol 3-phosphate = 3-(imidazol-4-yl)-2-oxopropyl phosphate + H2O [RHEA:11040]
  L-histidinol phosphate + H2O = L-histidinol + phosphate [RHEA:14465]
Step 7 of 9: histidinol-phosphate transaminase (EC 2.6.1.9). Genes: hisC (FK178_03710, A0A5B8YH06)
  L-histidinol phosphate + 2-oxoglutarate = 3-(imidazol-4-yl)-2-oxopropyl phosphate + L-glutamate [RHEA:23744]
Step 9 of 9: histidinol dehydrogenase (EC 1.1.1.23). Genes: hisD (FK178_03705, A0A5B8YFZ7)
  L-histidinol + 2 NAD(+) + H2O = L-histidine + 2 NADH + 3 H(+) [RHEA:20641]
